L-tryptophan biosynthesis in Falsibacillus albus

Class: Amino-acid biosynthesis. Proteins placed by automatic annotation (unreviewed entries).

Sub-pathway: L-tryptophan from chorismate
Step 1 of 5: anthranilate synthase (EC 4.1.3.27). Genes: trpE (D9X91_10020, A0A3L7JYF3)
  chorismate + L-glutamine = anthranilate + pyruvate + L-glutamate + H(+) [RHEA:21732]
Step 2 of 5: anthranilate phosphoribosyltransferase (EC 2.4.2.18). Genes: trpD (D9X91_10030, A0A3L7JZ15)
  N-(5-phospho-beta-D-ribosyl)anthranilate + diphosphate = 5-phospho-alpha-D-ribose 1-diphosphate + anthranilate [RHEA:11768]
Step 3 of 5: phosphoribosylanthranilate isomerase (EC 5.3.1.24). Genes: trpF (D9X91_10040, A0A3L7K089)
  N-(5-phospho-beta-D-ribosyl)anthranilate = 1-(2-carboxyphenylamino)-1-deoxy-D-ribulose 5-phosphate [RHEA:21540]
Step 4 of 5: indole-3-glycerol-phosphate synthase (EC 4.1.1.48). Genes: trpC (D9X91_10035, A0A3L7JXX0)
  1-(2-carboxyphenylamino)-1-deoxy-D-ribulose 5-phosphate + H(+) = (1S,2R)-1-C-(indol-3-yl)glycerol 3-phosphate + CO2 + H2O [RHEA:23476]
Step 5 of 5: tryptophan synthase (EC 4.2.1.20). Genes: trpA (D9X91_10050, A0A3L7JXA7), trpB (D9X91_10045, A0A3L7K3T4)
  (1S,2R)-1-C-(indol-3-yl)glycerol 3-phosphate + L-serine = D-glyceraldehyde 3-phosphate + L-tryptophan + H2O [RHEA:10532]
